Siroheme biosynthesis in Magnetospirillum molischianum DSM 120

Class: Porphyrin-containing compound metabolism. Proteins placed by automatic annotation (unreviewed entries).

Other members. Genes: PHAMO_180068 (H8FP11), cobA (PHAMO_280232, H8FTL0)
